7,8-dihydroneopterin triphosphate biosynthesis in Tumebacillus flagellatus

Class: Cofactor biosynthesis. Proteins placed by automatic annotation (unreviewed entries).

Sub-pathway: 7,8-dihydroneopterin triphosphate from GTP
Step 1 of 1: GTP cyclohydrolase I (EC 3.5.4.16). Genes: folE (EL26_04930, A0A074MF83)
  GTP + H2O = 7,8-dihydroneopterin 3'-triphosphate + formate + H(+) [RHEA:17473]
